Organism: Populus trichocarpa
Source: PoplarCyc Gramene table (computationally predicted pathway/genome database)
The source copy stores no step order; order and directions below are inferred from shared metabolites.

Reaction steps:
1. a methyl-esterified homogalacturonan + n H2O => a homogalacturonan + n methanol + n H+ (EC 3.1.1.11)
   enzyme: pectinesterase, encoded by GDPS-53767, GDPS-52808, GDPS-48943, GDPS-53082, GDPS-48697, GDPS-53795, GDPS-53299, GDPS-51877, GDPS-45844, GDPS-51427, GDPS-45478, GDPS-45646, GDPS-45726, GDPS-49175, GDPS-47831, GDPS-49186, GDPS-52130, GDPS-51162, GDPS-51028, GDPS-52139, GDPS-47683, GDPS-50768, GDPS-51182, GDPS-51542, GDPS-50440, GDPS-46450, GDPS-48211, GDPS-53791, GDPS-47571, GDPS-50756, GDPS-50204, GDPS-47329, GDPS-51687, GDPS-47151, GDPS-47523, GDPS-54071, GDPS-48963, GDPS-51911, GDPS-46608, GDPS-50564, GDPS-53786, GDPS-49277, GDPS-53968, GDPS-52923, GDPS-50185, GDPS-53083, GDPS-48408, GDPS-50210, GDPS-48328, GDPS-48753, GDPS-45984, GDPS-52597, GDPS-46840, GDPS-48578, GDPS-48965, GDPS-51160, GDPS-48343, GDPS-50109, GDPS-51527, GDPS-46861, GDPS-53021, GDPS-47482, GDPS-50653, GDPS-46040, GDPS-47935, GDPS-53404, GDPS-49076, GDPS-52210, GDPS-49193, GDPS-47835, GDPS-45515, GDPS-48177, GDPS-53273, GDPS-48893, GDPS-53106, GDPS-52757, GDPS-48611, GDPS-49308, GDPS-49232, GDPS-50211, GDPS-48157, GDPS-47196, GDPS-48126, GDPS-46348, GDPS-46972, GDPS-45767, GDPS-46455, GDPS-48695, GDPS-52551, GDPS-50656, GDPS-46631, GDPS-52413, GDPS-47949, GDPS-50346, GDPS-52981
2. a homogalacturonan + H2O => a homogalacturonan + a homogalacturonan (EC 3.2.1.15)
   enzyme: polygalacturonase, encoded by GDPS-51231, GDPS-52390, GDPS-53430, GDPS-53353, GDPS-50965, GDPS-46325, GDPS-53889, GDPS-48274, GDPS-52932, GDPS-50846, GDPS-48110, GDPS-52374, GDPS-48725, GDPS-46183, GDPS-46908, GDPS-45487, GDPS-48450, GDPS-47035, GDPS-47241, GDPS-49744, GDPS-51381, GDPS-48629, GDPS-51885, GDPS-49452, GDPS-52226, GDPS-51040, GDPS-50281, GDPS-51824, GDPS-46063, GDPS-51879, GDPS-49924, GDPS-49892, GDPS-48296, GDPS-53196, GDPS-47999, GDPS-52729, GDPS-48101, GDPS-45787, GDPS-46733, GDPS-52159, GDPS-53802, GDPS-49368, GDPS-49275, GDPS-50265, GDPS-48647, GDPS-49998, GDPS-53602, GDPS-51098, GDPS-53008, GDPS-51498, GDPS-49441, GDPS-49352, GDPS-52166, GDPS-50234, GDPS-51961, GDPS-52937, GDPS-46747, GDPS-52541, GDPS-49104, GDPS-48399

Genes (155): GDPS-53767, GDPS-52808, GDPS-48943, GDPS-53082, GDPS-48697, GDPS-53795, GDPS-53299, GDPS-51877, GDPS-45844, GDPS-51427, GDPS-45478, GDPS-45646, GDPS-45726, GDPS-49175, GDPS-47831, GDPS-49186, GDPS-52130, GDPS-51162, GDPS-51028, GDPS-52139, GDPS-47683, GDPS-50768, GDPS-51182, GDPS-51542, GDPS-50440, GDPS-46450, GDPS-48211, GDPS-53791, GDPS-47571, GDPS-50756, GDPS-50204, GDPS-47329, GDPS-51687, GDPS-47151, GDPS-47523, GDPS-54071, GDPS-48963, GDPS-51911, GDPS-46608, GDPS-50564, GDPS-53786, GDPS-49277, GDPS-53968, GDPS-52923, GDPS-50185, GDPS-53083, GDPS-48408, GDPS-50210, GDPS-48328, GDPS-48753, GDPS-45984, GDPS-52597, GDPS-46840, GDPS-48578, GDPS-48965, GDPS-51160, GDPS-48343, GDPS-50109, GDPS-51527, GDPS-46861, GDPS-53021, GDPS-47482, GDPS-50653, GDPS-46040, GDPS-47935, GDPS-53404, GDPS-49076, GDPS-52210, GDPS-49193, GDPS-47835, GDPS-45515, GDPS-48177, GDPS-53273, GDPS-48893, GDPS-53106, GDPS-52757, GDPS-48611, GDPS-49308, GDPS-49232, GDPS-50211, GDPS-48157, GDPS-47196, GDPS-48126, GDPS-46348, GDPS-46972, GDPS-45767, GDPS-46455, GDPS-48695, GDPS-52551, GDPS-50656, GDPS-46631, GDPS-52413, GDPS-47949, GDPS-50346, GDPS-52981, GDPS-51231, GDPS-52390, GDPS-53430, GDPS-53353, GDPS-50965, GDPS-46325, GDPS-53889, GDPS-48274, GDPS-52932, GDPS-50846, GDPS-48110, GDPS-52374, GDPS-48725, GDPS-46183, GDPS-46908, GDPS-45487, GDPS-48450, GDPS-47035, GDPS-47241, GDPS-49744, GDPS-51381, GDPS-48629, GDPS-51885, GDPS-49452, GDPS-52226, GDPS-51040, GDPS-50281, GDPS-51824, GDPS-46063, GDPS-51879, GDPS-49924, GDPS-49892, GDPS-48296, GDPS-53196, GDPS-47999, GDPS-52729, GDPS-48101, GDPS-45787, GDPS-46733, GDPS-52159, GDPS-53802, GDPS-49368, GDPS-49275, GDPS-50265, GDPS-48647, GDPS-49998, GDPS-53602, GDPS-51098, GDPS-53008, GDPS-51498, GDPS-49441, GDPS-49352, GDPS-52166, GDPS-50234, GDPS-51961, GDPS-52937, GDPS-46747, GDPS-52541, GDPS-49104, GDPS-48399

This is the pathway homogalacturonan degradation

Identifier: PWY-1081
Synonyms: pectin degradation
Pathway class: Glycan Degradation; Pectin Degradation
Evidence in the reference record: experimental
References: PMID 11554482, 11943159, 9625687, 1392611, 9767082

Summary (from the reference record of this pathway):
Homogalacturonan (HGA) is a linear chain of 1,4-linked a-D-galacturonic acid residues in which some of the carboxyl groups are methyl esterified. HGA accounts for up to 60% of the pectin found in primary cell walls of all plants. The pectin network is systematically disassembled during many stages of plant development, especially those that require cell separation including fruit ripening, organ abscission, pod and anther dehiscence, and pollen grain maturation. Two major steps are involved in the homogalacturonan disassembling process that requires a methylesterase and a polygalacturonase. The methylesterase prepares deesterified domains of homogalacturonan that can become suitable for the action of polygalacturonase and other pectinolytic enzymes. The deesterified domains of homogalacturonan can also be cross-linked with calcium, resulting in gel formation which contributes to intercellular adhesion.
